Fatty acids biosynthesis in Natrinema J7-2

Genome GCF_000281695.1 (Euryarchaeota); 5 of 15 orthologous groups present.

- FabG, 3-oxoacyl-[acyl-carrier-protein] reductase (COG1028; EC 1.1.1.100): NJ7G_RS00340 (WP_014862582.1, 256 aa), NJ7G_RS00650 (WP_049888459.1, 253 aa), NJ7G_RS06375 (WP_008453427.1, 247 aa), NJ7G_RS06855 (WP_014863773.1, 232 aa), NJ7G_RS08410 (WP_014864095.1, 258 aa), NJ7G_RS09315 (WP_014864245.1, 266 aa), NJ7G_RS10095 (WP_014864413.1, 246 aa), NJ7G_RS11515 (WP_014864687.1, 261 aa), NJ7G_RS12610 (WP_014864864.1, 288 aa), NJ7G_RS14130 (WP_014865151.1, 244 aa), NJ7G_RS14750 (WP_014865262.1, 255 aa), NJ7G_RS15010 (WP_014865300.1, 260 aa), NJ7G_RS17060 (WP_014865671.1, 285 aa)
- PaaJ, Acetyl-CoA acetyltransferase (COG0183; EC 2.3.1.9): NJ7G_RS00470 (WP_014862616.1, 380 aa), NJ7G_RS00705 (WP_014862668.1, 378 aa), NJ7G_RS03390 (WP_014863153.1, 392 aa), NJ7G_RS09675 (WP_049888260.1, 392 aa), NJ7G_RS14235 (WP_049888365.1, 386 aa), NJ7G_RS14245 (WP_008459088.1, 385 aa), NJ7G_RS15405 (WP_014865366.1, 388 aa)
- FadB, 3-hydroxyacyl-CoA dehydrogenase (COG1250; EC 1.1.1.35): NJ7G_RS00480 (WP_049888031.1, 295 aa), NJ7G_RS08035 (WP_014864007.1, 287 aa), NJ7G_RS08450 (WP_014864104.1, 650 aa), NJ7G_RS14630 (WP_008459240.1, 657 aa)
- CaiD, Enoyl-CoA hydratase/carnithine racemase (COG1024; EC 4.2.1.17;EC 4.2.1.149): NJ7G_RS00620 (WP_008456676.1, 265 aa), NJ7G_RS02920 (WP_014863063.1, 234 aa), NJ7G_RS08020 (WP_008454092.1, 262 aa), NJ7G_RS08450 (WP_014864104.1, 650 aa), NJ7G_RS13955 (WP_008458973.1, 266 aa), NJ7G_RS14480 (WP_008459179.1, 254 aa), NJ7G_RS14630 (WP_008459240.1, 657 aa)
- CaiA, Acyl-CoA dehydrogenase (COG1960; EC 1.3.99.-): NJ7G_RS00445 (WP_014862609.1, 387 aa), NJ7G_RS00465 (WP_014862614.1, 379 aa), NJ7G_RS00635 (WP_049888458.1, 416 aa), NJ7G_RS07990 (WP_049888221.1, 388 aa), NJ7G_RS08030 (WP_008454095.1, 374 aa), NJ7G_RS14615 (WP_014865243.1, 383 aa), NJ7G_RS14635 (WP_008459242.1, 381 aa), NJ7G_RS14745 (WP_014865261.1, 413 aa), NJ7G_RS15360 (WP_014865360.1, 381 aa)
Not found in this genome: AccA (COG0825), AccB (COG0511), AccC (COG0439), AccD (COG0777), FabD (COG0331), FabH (COG0332), FabA (COG0764), FabI (COG0623), FabB (COG0304), AcpP (COG0236)
